Pathway: N-Glycan biosynthesis - Talaromyces rugulosus
KEGG pathway trg00510
Organism: Talaromyces rugulosus (Eukaryotes > Fungi > Ascomycetes > Eurotiomycetes)
Derived from the reference map by orthology, which does not show that the pathway is active here.
Class: Metabolism > Glycan biosynthesis and metabolism

N-glycans or asparagine-linked glycans are major constituents of glycoproteins in eukaryotes. N-glycans are covalently attached to asparagine with the consensus sequence of Asn-X-Ser/Thr by an N-glycosidic bond, GlcNAc b1- Asn. Biosynthesis of N-glycans begins on the cytoplasmic face of the ER membrane with the transferase reaction of UDP-GlcNAc and the lipid-like precursor P-Dol (dolichol phosphate) to generate GlcNAc a1- PP-Dol. After sequential addition of monosaccharides by ALG glycosyltransferases, the N-glycan precursor is attached by the OST (oligosaccharyltransferase) complex to the polypeptide chain that is being synthesized and translocated through the ER membrane. The protein-bound N-glycan precursor is subsequently trimmed, extended, and modified in the ER and Golgi by a complex series of reactions catalyzed by membrane-bound glycosidases and glycosyltransferases. N-glycans thus synthesized are classified into three types: high-mannose type, complex type, and hybrid type. Defects in N-glycan biosynthesis lead to a variety of human diseases known as congenital disorders of glycosylation.

## N-glycan precursor trimming (module M00073, complete in this genome)
1) (Glc)3 (GlcNAc)2 (Man)9 (Asn)1 => (Glc)2 (GlcNAc)2 (Man)9 (Asn)1. H2O + G00009 <=> beta-D-Glucose + G00171 (R05979, EC 3.2.1.106). Catalysed by mannosyl-oligosaccharide glucosidase: TRUGW13939_04202.
2) (Glc)2 (GlcNAc)2 (Man)9 (Asn)1 => (Glc)1 (GlcNAc)2 (Man)9 (Asn)1. H2O + G00171 <=> D-Glucose + G00010 (R05980, EC 3.2.1.207). Catalysed by mannosyl-oligosaccharide alpha-1,3-glucosidase: TRUGW13939_08422.
3) (Glc)1 (GlcNAc)2 (Man)9 (Asn)1 => (GlcNAc)2 (Man)9 (Asn)1. H2O + G00010 <=> D-Glucose + G00011 (R05981, EC 3.2.1.207). Catalysed by mannosyl-oligosaccharide alpha-1,3-glucosidase: TRUGW13939_08422.
4) (GlcNAc)2 (Man)9 (Asn)1 => (GlcNAc)2 (Man)8 (Asn)1. H2O + G00011 <=> D-Mannose + G10694 (R06722, EC 3.2.1.209). Catalysed by endoplasmic reticulum Man9GlcNAc2 1,2-alpha-mannosidase: TRUGW13939_09818.
5) (GlcNAc)2 (Man)8 (Asn)1 => (GlcNAc)2 (Man)5 (Asn)1. G10694 + 3 H2O <=> G00012 + 3 D-Mannose (R12479, EC 3.2.1.113). Catalysed by mannosyl-oligosaccharide alpha-1,2-mannosidase: TRUGW13939_08119, TRUGW13939_09282, TRUGW13939_10287, TRUGW13939_10741, TRUGW13939_11151, TRUGW13939_11401.

## N-glycan precursor biosynthesis (module M00055, partly present)
1) Dolichyl phosphate => N-Acetyl-D-glucosaminyldiphosphodolichol. Reaction R05969. No gene is listed for this step.
2) N-Acetyl-D-glucosaminyldiphosphodolichol => N,N'-Chitobiosyldiphosphodolichol. UDP-N-acetyl-D-glucosamine + N-Acetyl-D-glucosaminyldiphosphodolichol <=> UDP + N,N'-Chitobiosyldiphosphodolichol (R05970, EC 2.4.1.141). Catalysed by beta-1,4-N-acetylglucosaminyltransferase: TRUGW13939_10779.
3) N,N'-Chitobiosyldiphosphodolichol => (GlcNAc)2 (Man)1 (PP-Dol)1. GDP-D-mannose + N,N'-Chitobiosyldiphosphodolichol <=> GDP + G00003 (R05972, EC 2.4.1.142). Catalysed by beta-1,4-mannosyltransferase: TRUGW13939_11699.
4) (GlcNAc)2 (Man)1 (PP-Dol)1 => (GlcNAc)2 (Man)2 (PP-Dol)1. GDP-D-mannose + G00003 <=> GDP + G00004 (R05973, EC 2.4.1.132). Catalysed by alpha-1,3/alpha-1,6-mannosyltransferase: TRUGW13939_05210.
5) (GlcNAc)2 (Man)2 (PP-Dol)1 => (GlcNAc)2 (Man)3 (PP-Dol)1. GDP-D-mannose + G00004 <=> GDP + G00005 (R06238, EC 2.4.1.257). Catalysed by alpha-1,3/alpha-1,6-mannosyltransferase: TRUGW13939_05210.
6) (GlcNAc)2 (Man)3 (PP-Dol)1 => (GlcNAc)2 (Man)4 (PP-Dol)1. G00005 + GDP-D-mannose <=> G10526 + GDP (R06127, EC 2.4.1.131). Catalysed by alpha-1,2-mannosyltransferase: TRUGW13939_03326.
7) (GlcNAc)2 (Man)4 (PP-Dol)1 => (GlcNAc)2 (Man)5 (PP-Dol)1. G10526 + GDP-D-mannose <=> G00006 + GDP (R06128, EC 2.4.1.131). Catalysed by alpha-1,2-mannosyltransferase: TRUGW13939_03326.
8) (GlcNAc)2 (Man)5 (PP-Dol)1 => (GlcNAc)2 (Man)6 (PP-Dol)1. Dolichyl phosphate D-mannose + G00006 <=> Dolichyl phosphate + G10595 (R06258, EC 2.4.1.258). Catalysed by alpha-1,3-mannosyltransferase: TRUGW13939_05668.
9) (GlcNAc)2 (Man)6 (PP-Dol)1 => (GlcNAc)2 (Man)7 (PP-Dol)1. Dolichyl phosphate D-mannose + G10595 <=> Dolichyl phosphate + G10596 (R06259, EC 2.4.1.259). Catalysed by alpha-1,2-mannosyltransferase: TRUGW13939_09341.
10) (GlcNAc)2 (Man)7 (PP-Dol)1 => (GlcNAc)2 (Man)8 (PP-Dol)1. Dolichyl phosphate D-mannose + G10596 <=> Dolichyl phosphate + G10597 (R06260, EC 2.4.1.260). Catalysed by alpha-1,6-mannosyltransferase: TRUGW13939_02644.
11) (GlcNAc)2 (Man)8 (PP-Dol)1 => (GlcNAc)2 (Man)9 (PP-Dol)1. Dolichyl phosphate D-mannose + G10597 <=> Dolichyl phosphate + G00007 (R06261, EC 2.4.1.261). Catalysed by alpha-1,2-mannosyltransferase: TRUGW13939_09341.
12) From the substrate of step 1: Dolichyl phosphate => Dolichyl beta-D-glucosyl phosphate. UDP-glucose + Dolichyl phosphate <=> UDP + Dolichyl beta-D-glucosyl phosphate (R01005, EC 2.4.1.117). Catalysed by dolichyl-phosphate beta-glucosyltransferase: TRUGW13939_08258.
13) Dolichyl beta-D-glucosyl phosphate + (GlcNAc)2 (Man)9 (PP-Dol)1 => (Glc)1 (GlcNAc)2 (Man)9 (PP-Dol)1. Dolichyl D-glucosyl phosphate + G00007 <=> Dolichyl phosphate + G10598 (R06262, EC 2.4.1.267). Catalysed by alpha-1,3-glucosyltransferase: TRUGW13939_01790.
14) (Glc)1 (GlcNAc)2 (Man)9 (PP-Dol)1 => (Glc)2 (GlcNAc)2 (Man)9 (PP-Dol)1. Reaction R06263. No gene is listed for this step.
15) (Glc)2 (GlcNAc)2 (Man)9 (PP-Dol)1 => (Glc)3 (GlcNAc)2 (Man)9 (PP-Dol)1. Dolichyl D-glucosyl phosphate + G10599 <=> Dolichyl phosphate + G00008 (R06264, EC 2.4.1.256). Catalysed by alpha-1,2-glucosyltransferase: TRUGW13939_07770.

## Further reactions
- (Glc)3 (GlcNAc)2 (Man)9 (PP-Dol)1 + Protein asparagine => Dolichyl diphosphate + (Glc)3 (GlcNAc)2 (Man)9 (Asn)1. Protein asparagine + G00008 <=> Dolichyl diphosphate + G00009 (R05976, EC 2.4.99.18). Catalysed by dolichyl-diphosphooligosaccharide---protein glycosyltransferase: TRUGW13939_01125; dolichyl-diphosphooligosaccharide---protein glycosyltransferase subunit 1 (ribophorin I): TRUGW13939_06036; dolichyl-diphosphooligosaccharide---protein glycosyltransferase subunit 2 (ribophorin II): TRUGW13939_00754; dolichyl-diphosphooligosaccharide---protein glycosyltransferase subunit DAD1/OST2: TRUGW13939_00565; dolichyl-diphosphooligosaccharide---protein glycosyltransferase subunit 3/6: TRUGW13939_06089; dolichyl-diphosphooligosaccharide---protein glycosyltransferase subunit DDOST/WBP1: TRUGW13939_10652.
- GDP-mannose + Dolichyl phosphate => Dolichyl phosphate D-mannose. GDP-mannose + Dolichyl phosphate <=> GDP + Dolichyl phosphate D-mannose (R01009, EC 2.4.1.83). Catalysed by dolichol-phosphate mannosyltransferase: TRUGW13939_04363; dolichol phosphate-mannose biosynthesis regulatory protein: TRUGW13939_00366; dolichol-phosphate mannosyltransferase subunit 3: TRUGW13939_01999.
- Polyprenol => Dolichol. Dolichol + NADP+ <=> Polyprenol + NADPH + H+ (R12299, EC 1.3.1.94). Catalysed by 3-oxo-5-alpha-steroid 4-dehydrogenase 3 / polyprenol reductase: TRUGW13939_03718.
- ditrans,polycis-Polyprenal => Dolichal. Dolichal + NADP+ <=> ditrans,polycis-Polyprenal + NADPH + H+ (R13444, EC 1.3.1.94). Catalysed by 3-oxo-5-alpha-steroid 4-dehydrogenase 3 / polyprenol reductase: TRUGW13939_03718.

## Interactions and regulation (reference wiring, genes placed by orthology)
- TRUGW13939_09818 [MAN1B] is linked to TRUGW13939_08119 [MAN1A_C] group (TRUGW13939_08119 [MAN1A_C], TRUGW13939_09282 [MAN1A_C], TRUGW13939_10287 [MAN1A_C], TRUGW13939_10741 [MAN1A_C], TRUGW13939_11151 [MAN1A_C], TRUGW13939_11401 [MAN1A_C]) (relation type not given).

## Modules complete in this genome
- N-glycosylation by oligosaccharyltransferase (M00072)
- N-glycan precursor trimming (M00073)
